Pathway: O-Antigen nucleotide sugar biosynthesis - Alkalibacterium sp. f15
KEGG pathway alkf00541
Organism: Alkalibacterium sp. f15 (Prokaryotes > Bacteria > Bacilli > Alkalibacterium)
Projected from a reference pathway through KEGG orthologs, so not all of it need apply to this organism.
Only part of this genome's gene assignments is listed here.
Class: Metabolism > Glycan biosynthesis and metabolism

Reactions
- Sedoheptulose 7-phosphate <=> D-glycero-beta-D-manno-Heptose 7-phosphate (R05645, EC 5.3.1.28). Catalysed by D-sedoheptulose 7-phosphate isomerase: ACO1PF_10515.
- UDP-2-acetamido-2,6-dideoxy-beta-L-talose <=> UDP-N-acetyl-beta-L-fucosamine (R10676, EC 5.1.3.28). Catalysed by UDP-N-acetyl-L-fucosamine synthase: wecB (ACO1PF_10140).
- Sedoheptulose 7-phosphate <=> D-glycero-alpha-D-manno-Heptose 7-phosphate (R09769, EC 5.3.1.28). Catalysed by D-sedoheptulose 7-phosphate isomerase: ACO1PF_10515.
- UDP-N-acetyl-alpha-D-glucosamine <=> UDP-N-acetyl-D-mannosamine (R00420, EC 5.1.3.14). Catalysed by UDP-N-acetylglucosamine 2-epimerase (non-hydrolysing): wecB (ACO1PF_10020).
- D-Glucose 1-phosphate <=> UDP-glucose. UTP + D-Glucose 1-phosphate <=> Diphosphate + UDP-glucose (R00289, EC 2.7.7.9). Catalysed by UTP--glucose-1-phosphate uridylyltransferase: galU (ACO1PF_03545), galU (ACO1PF_10225).
- N-Acetyl-alpha-D-glucosamine 1-phosphate => UDP-N-acetyl-alpha-D-glucosamine. UTP + N-Acetyl-alpha-D-glucosamine 1-phosphate <=> Diphosphate + UDP-N-acetyl-alpha-D-glucosamine (R00416, EC 2.7.7.23). Catalysed by bifunctional UDP-N-acetylglucosamine pyrophosphorylase / glucosamine-1-phosphate N-acetyltransferase: glmU (ACO1PF_08000).
